# Six6
Organism: Mus musculus (translated from human by orthology)
Evidence: text mining, prediction, high-throughput screens or automatic expansion of pathway diagrams; not curated as such by hand
Identifier: Q9QZ28
Protein name: Homeobox protein SIX6

Text-mined or predicted regulation:
- Pax6 (Paired box protein Pax-6) induces transcription of Six6 [GEREDB; PMID 10781940, 19146846]
- Lhx2 (LIM/homeobox protein Lhx2) induces transcription of Six6 [GEREDB; PMID 19146846]
- Transcription factors without a cited paper, each regulates transcription of Six6: Ctbp2, Suz12 [ENCODE-proximal]; Ctcf, Mitf, Runx1 [PAZAR, DoRothEA confidence D]; Pcgf2 [ReMap, DoRothEA confidence D]